One subsystem of Path2Models BMID000000141403, a genome-scale metabolic model of Burkholderia ambifaria (strain MC40-6): 5 reactions and 12 genes.
The model assigns no subsystems; reactions are grouped by the KEGG pathway of their KEGG reaction, so a group may be only a fragment of its pathway. Arrows are two-way because the pipeline did not curate directions.

- H2O + citraconate(2-) <=> D-erythro-3-methylmalate(2-) in the intracellular. R03898 (EC 4.2.1.35), encoded by BamMC406_3844 or BamMC406_3846.
- NADH(2-) + CO(2) + 2-oxobutanoate <=> D-erythro-3-methylmalate(2-) + NAD(+) in the intracellular. (2R,3S)-3-methylmalate:NAD+ oxidoreductase (EC 1.1.1.85, 1.1.1.n5), encoded by BamMC406_3847.
- H2O + citraconate(2-) <=> D-citramalate(2-) in the intracellular. (R)-2-Methylmalate hydro-lyase (EC 4.2.1.35), encoded by BamMC406_3844 or BamMC406_3846.
- H(+) + 2 pyruvate <=> CO(2) + 2-acetyllactate in the intracellular. pyruvate:pyruvate acetaldehydetransferase (decarboxylating) (EC 2.2.1.6, 4.1.3.18), encoded by BamMC406_0138 or BamMC406_2180 or BamMC406_2181 or BamMC406_3674 or MetaCyc_GH38_3749_MONOMER or MetaCyc_GH38_2246_MONOMER or MetaCyc_GH38_2247_MONOMER.
- CoA + itaconate(2-) + ATP <=> itaconyl-CoA(5-) + ADP + phosphate in the intracellular. Itaconate:CoA ligase (ADP-forming) (EC 6.2.1.5), encoded by BamMC406_2569 or BamMC406_2570.

Genes: BamMC406_3844, BamMC406_3846, BamMC406_3847, BamMC406_0138, BamMC406_2180, BamMC406_2181, BamMC406_3674, MetaCyc_GH38_3749_MONOMER, MetaCyc_GH38_2246_MONOMER, MetaCyc_GH38_2247_MONOMER, BamMC406_2569, BamMC406_2570

Subsystem: C5-Branched dibasic acid metabolism